cis-zeatin biosynthesis

Organism: Solanum pennellii
Source: SpennelliiCyc enzyme list, placed on PMN pathways by enzyme name (computationally predicted pathway/genome database)

Identifier: PWY-2781
Synonyms: cis-cytokinins biosynthesis; tRNA-dependent cytokinin biosynthesis
Pathway class: Cytokinin Biosynthesis
Linked pathways: cis-zeatin -> cytokinin-O-glucosides biosynthesis; prenyl diphosphate -> mevalonate pathway I
Evidence in the reference record: experimental
References: PMID 14726522, 11999372

Summary (from the reference record of this pathway):
General Information: cytokinins have profound physiological roles in plants, e.g. promotion of cell division, release of lateral buds from apical dominance, and delay of senescence. The biological activity of cytokinins have long been studied. However, the uncertainty persists as to how different classes of cytokinins play different roles in plant development. The main form of cytokinin in plant cytoplasmic prenylated-tRNAs is cis-zeatin. Although cis-zeatins can sometimes be found in plants in the tRNA-free form [PMID 12228609], and even be the predominant form of cytokinins in the species Cicer arietinum [PMID 9701607], the physiological relevance of cis-hydroxylated cytokinins remains unclear. Indeed, in plants, it has been shown that cis-cytokinins have only low activity. The most biologically-relevant cytokinins have a trans-hydroxylated N6 side-chain. With the uncovered existence of a zeatin cis-trans isomerase [PMID 12231873] came the postulate that cis-type cytokinins could contribute to the synthesis of trans-type cytokinins. This possibility is however thought to be improbable [PMID 14726522]. In Arabidopsis thaliana the trans-type cytokinins are synthesized in plastids from DMAPP precursors originating from the plastidic methylerythritol (MEP) pathway (see trans-zeatin biosynthesis), conversely the cis-type cytokinins are synthesized through prenylation of tRNA molecules in the cytosol using DMAPP precursors originating from the cytosolic mevalonate (MVA) pathway. Key Notes on the Enzymes: so far only one enzyme has been characterized for the tRNA-dependent cytokinin biosynthesis in Arabidopsis. The tRNA isopentenyltransferase activity of the enzyme encoded by IPT2 was demonstrated by heterologous expression of the gene in yeast [PMID 11999372]. To date no enzyme able to catalyze the stereo-specific hydroxylation of the isoprene side chain has been found and it is not known whether this hydroxylation step occurs after pentenylation of the tRNA adenine using DMAPP as a substrate or whether an hydroxylated analogue of DMAPP could give cis-zeatin-tRNA directly [PMID 11999372].

Reaction steps:
1. prenyl diphosphate + an adenosine37 in tRNA => N6-(3-methylbut-2-en-1-yl)-adenosine37 in tRNA + diphosphate (EC 2.5.1.75; RXN0-6274)
   enzyme: tRNA dimethylallyltransferase, encoded by Sopen04g002300, Sopen11g026680, Sopen12g005980
2. N6-(3-methylbut-2-en-1-yl)-adenosine37 in tRNA + dioxygen + a reduced two electron carrier => cis-hydroxy-prenyl-tRNA + H2O + an oxidized electron carrier (RXN-4544)
   no enzyme is linked to this step in the database
3. cis-hydroxy-prenyl-tRNA => cis-zeatin riboside monophosphate (RXN-4545)
   no enzyme is linked to this step in the database
4. cis-zeatin riboside monophosphate + H2O => cis-zeatin riboside + phosphate (RXN-4542)
   no enzyme is linked to this step in the database
5. cis-zeatin riboside + H2O => D-ribofuranose + cis-zeatin (RXN-4541)
   no enzyme is linked to this step in the database

Genes (3): Sopen04g002300, Sopen11g026680, Sopen12g005980
